Lipoprotein biosynthesis (signal peptide cleavage) in Thiohalobacter thiocyanaticus

Class: Protein modification. Proteins placed by automatic annotation (unreviewed entries).

Other members. Genes: lspA (FOKN1_0908, A0A1Z4VNV8), lspA (D6C00_04805, A0A426QMR2)
